Selenocysteinyl-tRNA(Sec) biosynthesis in Cellulomonas triticagri

Class: Aminoacyl-tRNA biosynthesis. Proteins placed by automatic annotation (unreviewed entries).

Sub-pathway: L-seryl-tRNA(Sec) from L-serine and tRNA(Sec)
Step 1 of 1: serine--tRNA ligase (EC 6.1.1.11). Genes: serS (EBM89_16645, A0A3M2IZH8)
  tRNA(Ser) + L-serine + ATP = L-seryl-tRNA(Ser) + AMP + diphosphate + H(+) [RHEA:12292]
  tRNA(Sec) + L-serine + ATP = L-seryl-tRNA(Sec) + AMP + diphosphate + H(+) [RHEA:42580]
